Alanine and Aspartate Metabolism in Rhizobium alamii YR540
Subsystem of EMBL GEMs Rhizobium alamii YR540, a genome-scale metabolic model of Rhizobium alamii YR540. It holds 6 reactions and 13 genes.
The model file names no subsystems; reactions are grouped by the subsystem or pathway that their identifiers have in BiGG, VMH, KEGG or MetaCyc, so a group may be only a fragment of its pathway.

1. Alanine racemase (ALAR), EC 5.1.1.1
   L-Alanine ⇌ D-Alanine  (cytosol)
   Genes: WP_037095851.1

2. L-alanine transaminase (ALATA_L), EC 2.6.1.2
   2-Oxoglutarate + L-Alanine ⇌ L-Glutamate + Pyruvate  (cytosol)
   Genes: WP_007825161.1 or WP_037101238.1 or WP_037105126.1

3. Aspartate transaminase (ASPTA), EC 2.6.1.1
   2-Oxoglutarate + L-Aspartate ⇌ L-Glutamate + Oxaloacetate  (cytosol)
   Genes: WP_007826244.1 or WP_037098515.1 or WP_037099964.1 or WP_037101238.1 or WP_037105107.1 or WP_037105126.1 or WP_037106304.1 or WP_037107049.1 or WP_037107146.1

4. E L-alanine-alpha-keto acid aminotransferase (ASPTA6), EC 2.6.1.12
   L-Alanine + Oxaloacetate ⇌ L-Aspartate + Pyruvate  (cytosol)
   Genes: WP_037098515.1

5. L-aspartate oxidase (ASPO1), EC 1.4.3.2
   L-Aspartate + H2O + O2 → Hydrogen peroxide + Ammonium + Oxaloacetate  (cytosol)
   Genes: WP_037109614.1

6. L-asparaginase (ASNN), EC 3.5.1.38
   L-Asparagine + H2O → L-Aspartate + Ammonium  (cytosol)
   Genes: WP_037104394.1